EMBL GEMs Methyloceanibacter caenitepidi Gela4: Membrane Lipid Metabolism
Organism: Methyloceanibacter caenitepidi Gela4
59 reactions and 24 genes.
The model file names no subsystems; reactions are grouped by the subsystem or pathway that their identifiers have in BiGG, VMH, KEGG or MetaCyc, so a group may be only a fragment of its pathway.

- Butanoyl-CoA + FAD ⇌ Crotonoyl-CoA + FADH2 in the cytosol. Acyl-CoA dehydrogenase (butanoyl-CoA) (EC 1.3.99.3), encoded by WP_045366571.1 or WP_045370393.1.
- (S)-3-Hydroxybutanoyl-CoA ⇌ Crotonoyl-CoA + H2O in the cytosol. 3-hydroxyacyl-CoA dehydratase (3-hydroxybutanoyl-CoA) (EC 4.2.1.55), encoded by WP_045366573.1 or WP_045367005.1 or WP_045369334.1.
- FAD + Hexanoyl-CoA (n-C6:0CoA) ⇌ FADH2 + Trans-Hex-2-enoyl-CoA in the cytosol. Acyl-CoA dehydrogenase (hexanoyl-CoA) (EC 1.3.99.3), encoded by WP_045366571.1 or WP_045370393.1.
- (S)-3-Hydroxyhexanoyl-CoA ⇌ H2O + Trans-Hex-2-enoyl-CoA in the cytosol. 3-hydroxyacyl-CoA dehydratase (3-hydroxyhexanoyl-CoA) (EC 4.2.1.74), encoded by WP_045366573.1 or WP_045367005.1 or WP_045369334.1.
- FAD + Octanoyl-CoA (n-C8:0CoA) ⇌ FADH2 + Trans-Oct-2-enoyl-CoA in the cytosol. Acyl-CoA dehydrogenase (octanoyl-CoA) (EC 1.3.99.3), encoded by WP_045366571.1.
- (S)-3-Hydroxyoctanoyl-CoA ⇌ H2O + Trans-Oct-2-enoyl-CoA in the cytosol. 3-hydroxyacyl-CoA dehydratase (3-hydroxyoctanoyl-CoA) (EC 4.2.1.74), encoded by WP_045366573.1 or WP_045367005.1 or WP_045369334.1.
- Dodecanoyl-CoA (n-C12:0CoA) + FAD → Trans-Dodec-2-enoyl-CoA + FADH2 in the cytosol. Acyl-CoA dehydrogenase (dodecanoyl-CoA) (EC 1.3.99.3), encoded by WP_045366571.1.
- (S)-3-Hydroxydodecanoyl-CoA ⇌ Trans-Dodec-2-enoyl-CoA + H2O in the cytosol. 3-hydroxyacyl-CoA dehydratase (3-hydroxydodecanoyl-CoA) (EC 4.2.1.74), encoded by WP_045366573.1 or WP_045367005.1 or WP_045369334.1.
- FAD + Tetradecanoyl-CoA (n-C14:0CoA) ⇌ FADH2 + Trans-Tetradec-2-enoyl-CoA in the cytosol. Acyl-CoA dehydrogenase (tetradecanoyl-CoA) (EC 1.3.99.3), encoded by WP_045366571.1.
- Tetradecenoyl-CoA (n-C14:1CoA) ⇌ Trans-Tetradec-2-enoyl-CoA in the cytosol. 3-cis-2-trans-enoyl-CoA isomerase (EC 5.3.3.8), encoded by WP_045367005.1 or WP_082025668.1.
- (S)-3-Hydroxytetradecanoyl-CoA ⇌ H2O + Trans-Tetradec-2-enoyl-CoA in the cytosol. 3-hydroxyacyl-CoA dehydratase (3-hydroxytetradecanoyl-CoA) (EC 4.2.1.74), encoded by WP_045366573.1 or WP_045367005.1 or WP_045369334.1.
- FAD + Stearoyl-CoA (n-C18:0CoA) ⇌ FADH2 + Trans-Octadec-2-enoyl-CoA in the cytosol. Acyl-CoA dehydrogenase (octadecanoyl-CoA), encoded by WP_045366571.1.
- Octadecenoyl-CoA (n-C18:1CoA) ⇌ Trans-Octadec-2-enoyl-CoA in the cytosol. 3-cis-2-trans-enoyl-CoA isomerase (EC 5.3.3.8), encoded by WP_045367005.1 or WP_082025668.1.
- (S)-3-Hydroxyoctadecanoyl-CoA ⇌ H2O + Trans-Octadec-2-enoyl-CoA in the cytosol. 3-hydroxyacyl-CoA dehydratase (3-hydroxyoctadecanoyl-CoA) (EC 4.2.1.134), encoded by WP_045366573.1 or WP_045367005.1.
- Hexadecenoyl-CoA (n-C16:1CoA) ⇌ Trans-Hexadec-2-enoyl-CoA in the cytosol. 3-cis-2-trans-enoyl-CoA isomerase (EC 5.3.3.8), encoded by WP_045367005.1 or WP_082025668.1.
- FAD + Palmitoyl-CoA (n-C16:0CoA) ⇌ FADH2 + Trans-Hexadec-2-enoyl-CoA in the cytosol. Acyl-CoA dehydrogenase (hexadecanoyl-CoA) (EC 1.3.99.3), encoded by WP_045366571.1.
- (S)-3-Hydroxyhexadecanoyl-CoA ⇌ H2O + Trans-Hexadec-2-enoyl-CoA in the cytosol. 3-hydroxyacyl-CoA dehydratase (3-hydroxyhexadecanoyl-CoA) (EC 4.2.1.74), encoded by WP_045366573.1 or WP_045367005.1 or WP_045369334.1.
- 2 Acetyl-CoA ⇌ Acetoacetyl-CoA + CoA in the cytosol. Acetyl-CoA C-acetyltransferase (EC 2.3.1.9), encoded by WP_045363233.1 or WP_045369787.1.
- Acetoacetyl-CoA + H+ + NADH ⇌ (S)-3-Hydroxybutanoyl-CoA + NAD+ in the cytosol. 3-hydroxyacyl-CoA dehydrogenase (acetoacetyl-CoA) (EC 1.1.1.35), encoded by WP_045366573.1 or WP_045369019.1.
- (S)-3-Hydroxybutanoyl-CoA + NAD+ → Acetoacetyl-CoA + H+ + NADH in the cytosol. 3-hydroxyacyl-CoA dehydrogenase (acetoacetyl-CoA) (EC 1.1.1.35), encoded by WP_045366573.1 or WP_082025668.1.
- Acetoacetyl-CoA + CoA → 2 Acetyl-CoA in the cytosol. 3-ketoacyl-CoA thiolase (EC 2.3.1.9), encoded by WP_045369787.1.
- Acetyl-CoA + Butanoyl-CoA ⇌ 3-Oxohexanoyl-CoA + CoA in the cytosol. Acetyl-CoA C-acyltransferase (butanoyl-CoA) (r) (EC 2.3.1.9), encoded by WP_045369787.1.
- 3-Oxohexanoyl-CoA + H+ + NADH ⇌ (S)-3-Hydroxyhexanoyl-CoA + NAD+ in the cytosol. 3-hydroxyacyl-CoA dehydrogenase (3-oxohexanoyl-CoA) (EC 1.1.1.35), encoded by WP_045366573.1 or WP_045369019.1.
- (S)-3-Hydroxyhexanoyl-CoA + NAD+ → 3-Oxohexanoyl-CoA + H+ + NADH in the cytosol. 3-hydroxyacyl-CoA dehydrogenase (3-oxohexanoyl-CoA) (EC 1.1.1.35), encoded by WP_045366573.1 or WP_082025668.1.
- Acetyl-CoA + Hexanoyl-CoA (n-C6:0CoA) ⇌ 3-Oxooctanoyl-CoA + CoA in the cytosol. Acetyl-CoA C-acyltransferase (hexanoyl-CoA) (r) (EC 2.3.1.9), encoded by WP_045369787.1.
- 3-Oxooctanoyl-CoA + H+ + NADH ⇌ (S)-3-Hydroxyoctanoyl-CoA + NAD+ in the cytosol. 3-hydroxyacyl-CoA dehydrogenase (3-oxooctanoyl-CoA) (EC 1.1.1.35), encoded by WP_045366573.1 or WP_045369019.1.
- (S)-3-Hydroxyoctanoyl-CoA + NAD+ → 3-Oxooctanoyl-CoA + H+ + NADH in the cytosol. 3-hydroxyacyl-CoA dehydrogenase (3-oxooctanoyl-CoA) (EC 1.1.1.35), encoded by WP_045366573.1 or WP_082025668.1.
- Acetyl-CoA + Octanoyl-CoA (n-C8:0CoA) ⇌ 3-Oxodecanoyl-CoA + CoA in the cytosol. Acetyl-CoA C-acyltransferase (octanoyl-CoA) (r) (EC 2.3.1.9), encoded by WP_045369787.1.
- 3-Oxodecanoyl-CoA + H+ + NADH ⇌ (S)-3-Hydroxydecanoyl-CoA + NAD+ in the cytosol. 3-hydroxyacyl-CoA dehydrogenase (3-oxodecanoyl-CoA) (EC 1.1.1.35), encoded by WP_045366573.1 or WP_045369019.1.
- (S)-3-Hydroxydecanoyl-CoA ⇌ Trans-Dec-2-enoyl-CoA + H2O in the cytosol. 3-hydroxyacyl-CoA dehydratase (3-hydroxydecanoyl-CoA) (EC 4.2.1.74), encoded by WP_045366573.1 or WP_045367005.1 or WP_045369334.1.
- Decanoyl-CoA (n-C10:0CoA) + FAD ⇌ Trans-Dec-2-enoyl-CoA + FADH2 in the cytosol. Acyl-CoA dehydrogenase (decanoyl-CoA) (EC 1.3.99.3), encoded by WP_045366571.1.
- (S)-3-Hydroxydecanoyl-CoA + NAD+ → 3-Oxodecanoyl-CoA + H+ + NADH in the cytosol. 3-hydroxyacyl-CoA dehydrogenase (3-oxodecanoyl-CoA) (EC 1.1.1.35), encoded by WP_045366573.1 or WP_082025668.1.
- Acetyl-CoA + Dodecanoyl-CoA (n-C12:0CoA) ⇌ 3-Oxotetradecanoyl-CoA + CoA in the cytosol. Acetyl-CoA C-acyltransferase (dodecanoyl-CoA) (r) (EC 2.3.1.9), encoded by WP_045369787.1.
- 3-Oxotetradecanoyl-CoA + H+ + NADH ⇌ (S)-3-Hydroxytetradecanoyl-CoA + NAD+ in the cytosol. 3-hydroxyacyl-CoA dehydrogenase (3-oxotetradecanoyl-CoA) (EC 1.1.1.35), encoded by WP_045366573.1 or WP_045369019.1.
- (S)-3-Hydroxytetradecanoyl-CoA + NAD+ → 3-Oxotetradecanoyl-CoA + H+ + NADH in the cytosol. 3-hydroxyacyl-CoA dehydrogenase (3-oxotetradecanoyl-CoA) (EC 1.1.1.35), encoded by WP_045366573.1 or WP_082025668.1.
- Acetyl-CoA + Tetradecanoyl-CoA (n-C14:0CoA) ⇌ 3-Oxohexadecanoyl-CoA + CoA in the cytosol. Acetyl-CoA C-acyltransferase (tetradecanoyl-CoA) (r) (EC 2.3.1.9), encoded by WP_045369787.1.
- 3-Oxohexadecanoyl-CoA + H+ + NADH ⇌ (S)-3-Hydroxyhexadecanoyl-CoA + NAD+ in the cytosol. 3-hydroxyacyl-CoA dehydrogenase (3-oxohexadecanoyl-CoA) (EC 1.1.1.35), encoded by WP_045366573.1 or WP_045369019.1.
- (S)-3-Hydroxyhexadecanoyl-CoA + NAD+ → 3-Oxohexadecanoyl-CoA + H+ + NADH in the cytosol. 3-hydroxyacyl-CoA dehydrogenase (3-oxohexadecanoyl-CoA) (EC 1.1.1.35), encoded by WP_045366573.1 or WP_082025668.1.
- 3-Oxooctadecanoyl-CoA + CoA ⇌ Acetyl-CoA + Palmitoyl-CoA (n-C16:0CoA) in the cytosol. Acetyl-CoA acyltransferase (hexadecanoyl-CoA), (r), encoded by WP_045369787.1.
- Acetyl-CoA + ATP + Bicarbonate → ADP + H+ + Malonyl-CoA + Phosphate in the cytosol. Acetyl-CoA carboxylase (EC 6.4.1.2), encoded by WP_045366613.1 and WP_045366615.1 and WP_045368982.1 and WP_082025423.1.
- Acyl carrier protein + Malonyl-CoA ⇌ CoA + Malonyl-[acyl-carrier protein] in the cytosol. Malonyl-CoA-ACP transacylase (EC 2.3.1.86), encoded by WP_045367294.1 or (WP_045367288.1 and WP_045367294.1).
- Acetoacetyl-ACP + 14 H+ + 4 Malonyl-[acyl-carrier protein] + 10 NADPH → 4 Acyl carrier protein + 4 CO2 + Dodecanoyl-ACP (n-C12:0ACP) + 5 H2O + 10 NADP+ in the cytosol. Fatty acid biosynthesis (n-C12:0), encoded by (WP_045364554.1 and WP_045365310.1 and WP_045367291.1 and WP_045369342.1) or (WP_045364554.1 and WP_045365310.1 and WP_045367291.1 and WP_045369927.1) or (WP_045365310.1 and WP_045367286.1 and WP_045367291.1 and WP_045369342.1) or (WP_045365310.1 and WP_045367286.1 and WP_045367291.1 and WP_045369927.1).
- Acyl carrier protein + Acetyl-CoA ⇌ Acetyl-ACP + CoA in the cytosol. Acetyl-CoA ACP transacylase (EC 2.3.1.86), encoded by WP_045364554.1 or WP_045366966.1 or WP_045367286.1 or (WP_045366966.1 and WP_045367288.1).
- Acetyl-ACP + H+ + Malonyl-[acyl-carrier protein] → Acyl carrier protein + Acetoacetyl-ACP + CO2 in the cytosol. Beta-ketoacyl-ACP synthase (EC 2.3.1.86), encoded by WP_045364554.1 or WP_045366581.1 or WP_045366966.1 or WP_045367286.1.
- Acetoacetyl-ACP + 17 H+ + 5 Malonyl-[acyl-carrier protein] + 12 NADPH → 5 Acyl carrier protein + 5 CO2 + 6 H2O + Myristoyl-ACP (n-C14:0ACP) + 12 NADP+ in the cytosol. Fatty acid biosynthesis (n-C14:0), encoded by (WP_045364554.1 and WP_045365310.1 and WP_045367291.1 and WP_045369342.1) or (WP_045364554.1 and WP_045365310.1 and WP_045367291.1 and WP_045369927.1) or (WP_045365310.1 and WP_045367286.1 and WP_045367291.1 and WP_045369342.1) or (WP_045365310.1 and WP_045367286.1 and WP_045367291.1 and WP_045369927.1).
- Acetoacetyl-ACP + 16 H+ + 5 Malonyl-[acyl-carrier protein] + 11 NADPH → 5 Acyl carrier protein + 5 CO2 + 6 H2O + 11 NADP+ + Cis-tetradec-7-enoyl-[acyl-carrier protein] (n-C14:1) in the cytosol. Fatty acid biosynthesis (n-C14:1), encoded by WP_045364554.1 and WP_045365310.1 and WP_045367291.1 and WP_045369342.1 and WP_045369927.1.
- Acetoacetyl-ACP + 20 H+ + 6 Malonyl-[acyl-carrier protein] + 14 NADPH → 6 Acyl carrier protein + 6 CO2 + 7 H2O + 14 NADP+ + Palmitoyl-ACP (n-C16:0ACP) in the cytosol. Fatty acid biosynthesis (n-C16:0), encoded by (WP_045364554.1 and WP_045365310.1 and WP_045367291.1 and WP_045369342.1) or (WP_045364554.1 and WP_045365310.1 and WP_045367291.1 and WP_045369927.1) or (WP_045365310.1 and WP_045367286.1 and WP_045367291.1 and WP_045369342.1) or (WP_045365310.1 and WP_045367286.1 and WP_045367291.1 and WP_045369927.1).
- Acetoacetyl-ACP + 19 H+ + 6 Malonyl-[acyl-carrier protein] + 13 NADPH → 6 Acyl carrier protein + 6 CO2 + 7 H2O + Cis-hexadec-9-enoyl-[acyl-carrier protein] (n-C16:1) + 13 NADP+ in the cytosol. Fatty acid biosynthesis (n-C16:1), encoded by WP_045364554.1 and WP_045365310.1 and WP_045367291.1 and WP_045369342.1 and WP_045369927.1.
- Acetoacetyl-ACP + 22 H+ + 7 Malonyl-[acyl-carrier protein] + 15 NADPH → 7 Acyl carrier protein + 7 CO2 + 8 H2O + 15 NADP+ + Cis-octadec-11-enoyl-[acyl-carrier protein] (n-C18:1) in the cytosol. Fatty acid biosynthesis (n-C18:1), encoded by WP_045364554.1 and WP_045365310.1 and WP_045367286.1 and WP_045367291.1 and WP_045369342.1 and WP_045369927.1.
- Dodecanoyl-ACP (n-C12:0ACP) + 2 H+ + Malonyl-[acyl-carrier protein] + NADPH → (R)-3-Hydroxytetradecanoyl-[acyl-carrier protein] + Acyl carrier protein + CO2 + NADP+ in the cytosol. 3-hydroxy-myristoyl-ACP synthesis, encoded by (WP_045364554.1 and WP_045367291.1) or (WP_045367286.1 and WP_045367291.1).
- Acetyl-CoA + H+ + Malonyl-[acyl-carrier protein] → Acetoacetyl-ACP + CO2 + CoA in the cytosol. Beta-ketoacyl-ACP synthase (2) (EC 2.3.1.180), encoded by WP_045366966.1 or WP_045367286.1.
- H+ + Malonyl-[acyl-carrier protein] → Acetyl-ACP + CO2 in the cytosol. Malonyl-ACP decarboxylase (EC 4.1.1.87), encoded by WP_045364554.1 or WP_045366581.1 or WP_045366966.1 or WP_045367286.1.
- 3-Oxododecanoyl-CoA + CoA → Acetyl-CoA + Decanoyl-CoA (n-C10:0CoA) in the cytosol. Acetyl-CoA C-acyltransferase (decanoyl-CoA) (r) (EC 2.3.1.9), encoded by WP_045369787.1.
- H2O + 0.02 CDPdiacylglycerol (E coli) → CMP + 2 H+ + 0.02 Phosphatidate (E.coli) in the cytosol. CDP-Diacylglycerol pyrophostatase (Ecoli), no gene assigned.
- CTP + H+ + 0.02 Phosphatidate (E.coli) ⇌ Diphosphate + 0.02 CDPdiacylglycerol (E coli) in the cytosol. CDP-Diacylglycerol synthetase (Ecoli), encoded by WP_082025791.1.
- 3-Oxododecanoyl-CoA + H+ + NADH ⇌ (S)-3-Hydroxydodecanoyl-CoA + NAD+ in the cytosol. 3-hydroxyacyl-CoA dehydrogenase (3-oxododecanoyl-CoA) (EC 1.1.1.35), encoded by WP_045366573.1 or WP_045369019.1.
- (S)-3-Hydroxydodecanoyl-CoA + NAD+ → 3-Oxododecanoyl-CoA + H+ + NADH in the cytosol. 3-hydroxyacyl-CoA dehydrogenase (3-oxododecanoyl-CoA) (EC 1.1.1.35), encoded by WP_045366573.1 or WP_082025668.1.
- 3-Oxooctadecanoyl-CoA + H+ + NADH ⇌ (S)-3-Hydroxyoctadecanoyl-CoA + NAD+ in the cytosol. 3-hydroxyacyl-CoA dehydrogenase (3-oxooctadecanoyl-CoA), peroxisomal (EC 1.1.1.35), encoded by WP_045366573.1 or WP_045369019.1.
- (S)-3-Hydroxyoctadecanoyl-CoA + NAD+ → 3-Oxooctadecanoyl-CoA + H+ + NADH in the cytosol. 3-hydroxyacyl-CoA dehydrogenase (3-oxooctadecanoyl-CoA) (EC 1.1.1.35), encoded by WP_045366573.1 or WP_082025668.1.